Organism: Blastococcus aggregatus. Proteins placed by automatic annotation (unreviewed entries).

Sub-pathway: 4-amino-2-methyl-5-diphosphomethylpyrimidine from 5-amino-1-(5-phospho-D-ribosyl)imidazole
Step 2 of 3: hydroxymethylpyrimidine kinase (EC 2.7.1.49); phosphooxymethylpyrimidine kinase (EC 2.7.4.7). Genes: SAMN05660748_3578 (A0A285V9S6), SAMN05660748_4013 (A0A285VE86)
  4-amino-5-hydroxymethyl-2-methylpyrimidine + ATP = 4-amino-2-methyl-5-(phosphooxymethyl)pyrimidine + ADP + H(+) [RHEA:23096]
  4-amino-2-methyl-5-(phosphooxymethyl)pyrimidine + ATP = 4-amino-2-methyl-5-(diphosphooxymethyl)pyrimidine + ADP [RHEA:19893]

Sub-pathway: 4-methyl-5-(2-phosphoethyl)-thiazole from 5-(2-hydroxyethyl)-4-methylthiazole
Step 1 of 1: hydroxyethylthiazole kinase (EC 2.7.1.50). Genes: thiM (SAMN05660748_4011, A0A285VDQ4)
  5-(2-hydroxyethyl)-4-methylthiazole + ATP = 4-methyl-5-(2-phosphooxyethyl)-thiazole + ADP + H(+) [RHEA:24212]

Sub-pathway: thiamine phosphate from 4-amino-2-methyl-5-diphosphomethylpyrimidine and 4-methyl-5-(2-phosphoethyl)-thiazole
Step 1 of 1: thiamine phosphate synthase (EC 2.5.1.3). Genes: thiE (SAMN05660748_3582, A0A285V9Y3), thiE (SAMN05660748_4012, A0A285VDW3)
  4-methyl-5-(2-phosphooxyethyl)-thiazole + 4-amino-2-methyl-5-(diphosphooxymethyl)pyrimidine + H(+) = thiamine phosphate + diphosphate [RHEA:22328]
  2-[(2R,5Z)-2-carboxy-4-methylthiazol-5(2H)-ylidene]ethyl phosphate + 4-amino-2-methyl-5-(diphosphooxymethyl)pyrimidine + 2 H(+) = thiamine phosphate + CO2 + diphosphate [RHEA:47844]
  2-(2-carboxy-4-methylthiazol-5-yl)ethyl phosphate + 4-amino-2-methyl-5-(diphosphooxymethyl)pyrimidine + 2 H(+) = thiamine phosphate + CO2 + diphosphate [RHEA:47848]

Sub-pathway: thiamine diphosphate from thiamine phosphate
Step 1 of 1: thiamine-phosphate kinase (EC 2.7.4.16). Genes: thiL (SAMN05660748_1361, A0A285V6J1)
  thiamine phosphate + ATP = thiamine diphosphate + ADP [RHEA:15913]

Not placed at a step:
Member: glycine oxidase (EC 1.4.3.19). Genes: SAMN05660748_3583 (A0A285V9P3)
  glycine + O2 + H2O = glyoxylate + H2O2 + NH4(+) [RHEA:11532]
Member: thiazole synthase (EC 2.8.1.10). Genes: thiG (SAMN05660748_3585, A0A285VCN8)
  [ThiS sulfur-carrier protein]-C-terminal-Gly-aminoethanethioate + 2-iminoacetate + 1-deoxy-D-xylulose 5-phosphate = [ThiS sulfur-carrier protein]-C-terminal Gly-Gly + 2-[(2R,5Z)-2-carboxy-4-methylthiazol-5(2H)-ylidene]ethyl phosphate + 2 H2O + H(+) [RHEA:26297]
Member: aminopyrimidine aminohydrolase (EC 3.5.99.2). Genes: SAMN05660748_3580 (A0A285VEA1)
  4-amino-5-aminomethyl-2-methylpyrimidine + H2O = 4-amino-5-hydroxymethyl-2-methylpyrimidine + NH4(+) [RHEA:31799]
  thiamine + H2O = 5-(2-hydroxyethyl)-4-methylthiazole + 4-amino-5-hydroxymethyl-2-methylpyrimidine + H(+) [RHEA:17509]

Pathway: thiamine diphosphate biosynthesis (cofactor biosynthesis) in Blastococcus aggregatus.
